A KEGG organism pathway
Organism: Lactobacillus panisapium (Prokaryotes > Bacteria > Bacilli > Lactobacillus)
The steps and any description are KEGG's general ones. This genome's genes are matched to them by orthology.

Reactions
  L-Leucine <=> 4-Methyl-2-oxopentanoate. L-Leucine + 2-Oxoglutarate <=> 4-Methyl-2-oxopentanoate + L-Glutamate (R01090, EC 2.6.1.42). Catalysed by branched-chain amino acid aminotransferase: GYM71_10075.
  (S)-2-Methylbutanoyl-CoA => 2-Methylbut-2-enoyl-CoA. (S)-2-Methylbutanoyl-CoA + Acceptor <=> 2-Methylbut-2-enoyl-CoA + Reduced acceptor (R03172, EC 1.3.8.1). Catalysed by butyryl-CoA dehydrogenase: GYM71_00595.
  Acetyl-CoA <=> Acetoacetyl-CoA. 2 Acetyl-CoA <=> CoA + Acetoacetyl-CoA (R00238, EC 2.3.1.9). Catalysed by acetyl-CoA C-acetyltransferase: GYM71_03465.
  Acetyl-CoA + Acetoacetyl-CoA => (S)-3-Hydroxy-3-methylglutaryl-CoA. (S)-3-Hydroxy-3-methylglutaryl-CoA + CoA <=> Acetyl-CoA + H2O + Acetoacetyl-CoA (R01978, EC 2.3.3.10). Catalysed by hydroxymethylglutaryl-CoA synthase: GYM71_03475.
  2-Methylpropanoyl-CoA => 2-Methylprop-2-enoyl-CoA. 2-Methylpropanoyl-CoA + Acceptor <=> 2-Methylprop-2-enoyl-CoA + Reduced acceptor (R02661, EC 1.3.8.1). Catalysed by butyryl-CoA dehydrogenase: GYM71_00595.
  L-Valine <=> 3-Methyl-2-oxobutanoic acid. L-Valine + 2-Oxoglutarate <=> 3-Methyl-2-oxobutanoic acid + L-Glutamate (R01214, EC 2.6.1.42). Catalysed by branched-chain amino acid aminotransferase: GYM71_10075.
  L-Isoleucine <=> (S)-3-Methyl-2-oxopentanoic acid. L-Isoleucine + 2-Oxoglutarate <=> (S)-3-Methyl-2-oxopentanoic acid + L-Glutamate (R02199, EC 2.6.1.42). Catalysed by branched-chain amino acid aminotransferase: GYM71_10075.

This pathway is Valine, leucine and isoleucine degradation - Lactobacillus panisapium.
KEGG pathway lpai00280
Class: Metabolism > Amino acid metabolism
